Organism: Mus musculus (translated from human by orthology)
Evidence: text mining, prediction, high-throughput screens or automatic expansion of pathway diagrams; not curated as such by hand

Text-mined or predicted regulation:
1. Transcription factors without a cited paper, each regulates transcription of [this gene product]: Ctcf, E2f1, Egr1, Fos, Foxa1, Mitf, Prdm14, Tfap2c, Vdr [PAZAR, DoRothEA confidence D]

Target: Aoc1
Identifier: E9PYN9